Oxytocin signaling pathway - Bubalus kerabau (carabao)
KEGG pathway bke04921
Organism: Bubalus kerabau (carabao) (Eukaryotes > Animals > Mammals > Artiodactyla)
Derived from the reference map by orthology, which does not show that the pathway is active here.
Only part of this genome's gene assignments is listed here.
Class: Organismal Systems > Endocrine system

Oxytocin (OT) is a nonapeptide synthesized by the magno-cellular neurons located in the supraoptic (SON) and paraventricular (PVN) nuclei of the hypothalamus. It exerts a wide variety of central and peripheral effects. However, its best-known and most well-established roles are stimulation of uterine contractions during parturition and milk release during lactation. Oxytocin also influences cardiovascular regulation and various social behaviors. The actions of OT are all mediated by one type of OT receptor (OTR). This is a transmembrane receptor belonging to the G-protein-coupled receptor superfamily. The main signaling pathway is the Gq/PLC/Ins3 pathway, but the MAPK and the RhoA/Rho kinase pathways are also activated, contributing to increased prostaglandin production and direct contractile effect on myometrial cells. In the cardiovascular system, OTR is associated with the ANP-cGMP and NO-cGMP pathways, which reduce the force and rate of contraction and increase vasodilatation.

## Interactions and regulation (reference wiring, genes placed by orthology)
* MAPK7 induces expression of PTGS2, MEF2C, JUN, FOS and ELK1.
* OXT activates OXTR.
* OXTR activates 129650163 [GNAQ], GNAI2/GNAI3/GNAI1 and CACNA1C group (CACNA1C, CACNA1D, CACNA1F, CACNA1S, CACNA2D1, CACNA2D2, CACNA2D3, CACNG1, CACNG3, CACNG4, CACNG5, CACNG6, CACNG7).
* OXTR indirectly activates RHOA.
* 129650163 [GNAQ] activates HRAS/KRAS/NRAS and PLCB2 group (PLCB2, PLCB1, PLCB4, PLCB3).
* 129650163 [GNAQ] inhibits KCNJ2/KCNJ12/KCNJ14.
* HRAS/KRAS/NRAS activates RAF1.
* RAF1 activates MAP2K1/MAP2K2 by phosphorylation.
* MAP2K1/MAP2K2 activates MAPK1/MAPK3 by phosphorylation.
* MAPK1/MAPK3 activates PLA2G4B group (PLA2G4B, PLA2G4F, PLA2G4E, PLA2G4D, PLA2G4A) by phosphorylation.
* MAPK1/MAPK3 induces expression of PTGS2, MEF2C, JUN, FOS and ELK1.
* PLA2G4B group activates Arachidonate.
* PLCB2 group activates Diacylglycerol and D-myo-Inositol 1,4,5-trisphosphate.
* D-myo-Inositol 1,4,5-trisphosphate activates ITPR1/ITPR2.
* Diacylglycerol activates PRKCA/PRKCB/PRKCG.
* PRKCA/PRKCB/PRKCG activates CD38 and EEF2K.
* PRKCA/PRKCB/PRKCG activates RAF1 by phosphorylation.
* CD38 activates Cyclic ADP-ribose.
* Cyclic ADP-ribose activates RYR1/RYR2/RYR3.
* EEF2K inhibits EEF2 by phosphorylation.
* RHOA activates ROCK1/ROCK2.
* ROCK1/ROCK2 inhibits PPP1CB group (PPP1CB, PPP1CC, PPP1CA, PPP1R12A, PPP1R12B) by phosphorylation.
* PPP1CB group activates MYL6B/MYL6/MYL9 by dephosphorylation.
* GNAI2/GNAI3/GNAI1 activates KCNJ3 group (KCNJ3, KCNJ6, KCNJ9, KCNJ5).
* GNAI2/GNAI3/GNAI1 inhibits ADCY1 group (ADCY1, ADCY2, ADCY3, ADCY4, ADCY5, ADCY6, ADCY7, ADCY8, ADCY9).
* GNAI2/GNAI3/GNAI1 indirectly activates PLCB2 group, PIK3CG/PIK3R5/PIK3R6 and SRC.
* ADCY1 group activates 3',5'-Cyclic AMP.
* 3',5'-Cyclic AMP activates PRKACA/PRKACB.
* PIK3CG/PIK3R5/PIK3R6 indirectly activates EGFR.
* EGFR indirectly activates MAPK1/MAPK3.
* MAPK1/MAPK3 induces expression of CDKN1A.
* PLCB2 group indirectly activates EGFR.
* SRC indirectly activates EGFR.
* Calcium cation activates PRKCA/PRKCB/PRKCG and CALML4 group (CALML4, CALM1, CALM2, CALM3, CALML6, 129624944 [CALM], 129655388 [CALM], 129659033 [CALM]).
* CALML4 group activates PPP3CB group (PPP3CB, PPP3CC, PPP3CA, PPP3R1, PPP3R2), CAMKK2, CAMK1D group (CAMK1D, CAMK1, CAMK1G, CAMK2G, CAMK2A, CAMK2D, CAMK2B) and MYLK2/MYLK3/MYLK4.
* PPP3CB group activates NFATC1 group (NFATC1, NFATC2, NFATC3, NFATC4) by dephosphorylation.
* NFATC1 group induces expression of PTGS2 and RGS2.
* CAMK1D group activates NOS3.
* NOS3 activates Nitric oxide.
* Nitric oxide activates GUCY1A2/GUCY1A1/GUCY1B1.
* GUCY1A2/GUCY1A1/GUCY1B1 activates 3',5'-Cyclic GMP.
* CAMKK2 activates PRKAA1 group (PRKAA1, PRKAA2, PRKAB1, PRKAB2, PRKAG3, PRKAG1, PRKAG2).
* MYLK2/MYLK3/MYLK4 activates MYL6B/MYL6/MYL9 by phosphorylation.
* NPPA activates NPR1/NPR2.
* NPR1/NPR2 activates 3',5'-Cyclic GMP.
* ACTB/ACTG1 binds MYL6B/MYL6/MYL9.

## Genes
* MYLK2 (129625826): myosin-light-chain kinase [K00907; EC 2.7.11.18]
* MYLK3 (129632004): myosin-light-chain kinase [K00907; EC 2.7.11.18]
* MYLK4 (129645370): myosin-light-chain kinase [K00907; EC 2.7.11.18]
* CD38 (129658128): ADP-ribosyl cyclase 1 [K01242; EC 3.2.2.6, 2.4.99.20]
* CALML4 (129620953): calmodulin [K02183]
* CALM1 (129621912): calmodulin [K02183]
* CALM2 (129623033): calmodulin [K02183]
* 129624944: calmodulin [K02183]
* CALM3 (129630915): calmodulin [K02183]
* CALML6 (129654293): calmodulin [K02183]
* 129655388: calmodulin [K02183]
* 129659033: calmodulin [K02183]
* PRKCA (129648527): classical protein kinase C alpha type [K02677; EC 2.7.11.13]
* HRAS (129652171): GTPase HRas [K02833]
* EEF2 (129627631): elongation factor 2 [K03234]
* OXTR (129635206): oxytocin receptor [K04229]
* PRKACA (129624783): protein kinase A [K04345; EC 2.7.11.11]
* PRKACB (129655220): protein kinase A [K04345; EC 2.7.11.11]
* PPP3CB (129620024): serine/threonine-protein phosphatase 2B catalytic subunit [K04348; EC 3.1.3.16]
* PPP3CC (129650338): serine/threonine-protein phosphatase 2B catalytic subunit [K04348; EC 3.1.3.16]
* PPP3CA (129657531): serine/threonine-protein phosphatase 2B catalytic subunit [K04348; EC 3.1.3.16]
* EGFR (129634993): epidermal growth factor receptor [K04361; EC 2.7.10.1]
* RAF1 (129634939): RAF proto-oncogene serine/threonine-protein kinase [K04366; EC 2.7.11.1]
* MAP2K1 (129620923): mitogen-activated protein kinase kinase 1 [K04368; EC 2.7.12.2]
* MAP2K2 (129627606): mitogen-activated protein kinase kinase 2 [K04369; EC 2.7.12.2]
* MAPK1 (129629641): mitogen-activated protein kinase 1/3 [K04371; EC 2.7.11.24]
* MAPK3 (129637806): mitogen-activated protein kinase 1/3 [K04371; EC 2.7.11.24]
* ELK1 (129640358): ETS domain-containing protein Elk-1 [K04375]
* FOS (129621813): proto-oncogene protein c-fos [K04379]
* NFATC1 (129636252): nuclear factor of activated T-cells, cytoplasmic 1 [K04446]
* JUN (129655379): transcription factor AP-1 [K04448]
* MEF2C (129639011): MADS-box transcription enhancer factor 2C [K04454]
* MAPK7 (129649204): mitogen-activated protein kinase 7 [K04464; EC 2.7.11.24]
* RHOA (129635364): Ras homolog gene family, member A [K04513]
* ROCK1 (129636153): Rho-associated protein kinase 1 [K04514; EC 2.7.11.39]
* CAMK2G (129620295): calcium/calmodulin-dependent protein kinase (CaM kinase) II [K04515; EC 2.7.11.17]
* CAMK2A (129635498): calcium/calmodulin-dependent protein kinase (CaM kinase) II [K04515; EC 2.7.11.17]
* CAMK2D (129657636): calcium/calmodulin-dependent protein kinase (CaM kinase) II [K04515; EC 2.7.11.17]
* CAMK2B (129659392): calcium/calmodulin-dependent protein kinase (CaM kinase) II [K04515; EC 2.7.11.17]
* GNAI2 (129634986): guanine nucleotide-binding protein G(i) subunit alpha [K04630]
* GNAI3 (129655005): guanine nucleotide-binding protein G(i) subunit alpha [K04630]
* GNAI1 (129659070): guanine nucleotide-binding protein G(i) subunit alpha [K04630]
* 129650163: guanine nucleotide-binding protein G(q) subunit alpha [K04634]
* CACNA1C (129643327): voltage-dependent calcium channel L type alpha-1C [K04850]
* CACNA1D (129635052): voltage-dependent calcium channel L type alpha-1D [K04851]
* CACNA1F (129640370): voltage-dependent calcium channel L type alpha-1F [K04853]
* CACNA1S (129653463): voltage-dependent calcium channel L type alpha-1S [K04857]
* CACNA2D1 (129659056): voltage-dependent calcium channel alpha-2/delta-1 [K04858]
* CACNA2D2 (129634973): voltage-dependent calcium channel alpha-2/delta-2 [K04859]
* CACNA2D3 (129634733): voltage-dependent calcium channel alpha-2/delta-3 [K04860]
* CACNG1 (129648525): voltage-dependent calcium channel gamma-1 [K04866]
* CACNG3 (129637442): voltage-dependent calcium channel gamma-3 [K04868]
* CACNG4 (129651082): voltage-dependent calcium channel gamma-4 [K04869]
* CACNG5 (129648526): voltage-dependent calcium channel gamma-5 [K04870]
* CACNG6 (129631860): voltage-dependent calcium channel gamma-6 [K04871]
* CACNG7 (129631605): voltage-dependent calcium channel gamma-7 [K04872]
* ITPR1 (129634755): inositol 1,4,5-triphosphate receptor type 1 [K04958]
* ITPR2 (129646366): inositol 1,4,5-triphosphate receptor type 2 [K04959]
* RYR1 (129632560): ryanodine receptor 1 [K04961]
* RYR2 (129658082): ryanodine receptor 2 [K04962]
* RYR3 (129622085): ryanodine receptor 3 [K04963]
* KCNJ2 (129648562): potassium inwardly-rectifying channel subfamily J member 2 [K04996]
* KCNJ3 (129646417): potassium inwardly-rectifying channel subfamily J member 3 [K04997]
* KCNJ5 (129654168): potassium inwardly-rectifying channel subfamily J member 5 [K04999]
* KCNJ6 (129644557): potassium inwardly-rectifying channel subfamily J member 6 [K05000]
* KCNJ9 (129654568): potassium inwardly-rectifying channel subfamily J member 9 [K05002]
* KCNJ12 (129649165): potassium inwardly-rectifying channel subfamily J member 12/18 [K05005]
* KCNJ14 (129630875): potassium inwardly-rectifying channel subfamily J member 14 [K05007]
* OXT (129625690): oxytocin-neurophysin 1 [K05243]
* ACTB (129638116): actin beta/gamma 1 [K05692]
* ACTG1 (129648746): actin beta/gamma 1 [K05692]
* SRC (129625921): tyrosine-protein kinase Src [K05704; EC 2.7.10.2]
* PLCB2 (129621219): phosphatidylinositol phospholipase C, beta [K05858; EC 3.1.4.11]
* PLCB1 (129625261): phosphatidylinositol phospholipase C, beta [K05858; EC 3.1.4.11]
* PLCB4 (129625265): phosphatidylinositol phospholipase C, beta [K05858; EC 3.1.4.11]
* PLCB3 (129652380): phosphatidylinositol phospholipase C, beta [K05858; EC 3.1.4.11]
* PPP3R1 (129623273): serine/threonine-protein phosphatase 2B regulatory subunit [K06268]
* PPP3R2 (129650561): serine/threonine-protein phosphatase 2B regulatory subunit [K06268]
* PPP1CB (129623321): serine/threonine-protein phosphatase PP1 catalytic subunit [K06269; EC 3.1.3.16]
* PPP1CC (129629558): serine/threonine-protein phosphatase PP1 catalytic subunit [K06269; EC 3.1.3.16]
* PPP1CA (129652265): serine/threonine-protein phosphatase PP1 catalytic subunit [K06269; EC 3.1.3.16]
* PPP1R12A (129656354): protein phosphatase 1 regulatory subunit 12A [K06270]
* CDKN1A (129645971): cyclin-dependent kinase inhibitor 1A [K06625]
* PRKAA1 (129633365): 5'-AMP-activated protein kinase, catalytic alpha subunit [K07198; EC 2.7.11.31]
* PRKAA2 (129655402): 5'-AMP-activated protein kinase, catalytic alpha subunit [K07198; EC 2.7.11.31]
* PRKAB1 (129629873): 5'-AMP-activated protein kinase, regulatory beta subunit [K07199]
* PRKAB2 (129654845): 5'-AMP-activated protein kinase, regulatory beta subunit [K07199]
* PRKAG3 (129646769): 5'-AMP-activated protein kinase, regulatory gamma subunit [K07200]
* PRKAG1 (129653254): 5'-AMP-activated protein kinase, regulatory gamma subunit [K07200]
* PRKAG2 (129659682): 5'-AMP-activated protein kinase, regulatory gamma subunit [K07200]
* CAMKK2 (129630377): calcium/calmodulin-dependent protein kinase kinase 2 [K07359; EC 2.7.11.17]
* KRAS (129646279): GTPase KRas [K07827]
* NRAS (129654901): GTPase NRas [K07828]
* ADCY1 (129659379): adenylate cyclase 1 [K08041; EC 4.6.1.1]
* ADCY2 (129633165): adenylate cyclase 2 [K08042; EC 4.6.1.1]
* ADCY3 (129623391): adenylate cyclase 3 [K08043; EC 4.6.1.1]
* ADCY4 (129621022): adenylate cyclase 4 [K08044; EC 4.6.1.1]
* ADCY5 (129643624): adenylate cyclase 5 [K08045; EC 4.6.1.1]
* ADCY6 (129653060): adenylate cyclase 6 [K08046; EC 4.6.1.1]
* ADCY7 (129632329): adenylate cyclase 7 [K08047; EC 4.6.1.1]
* ADCY8 (129626579): adenylate cyclase 8 [K08048; EC 4.6.1.1]
* ADCY9 (129638001): adenylate cyclase 9 [K08049; EC 4.6.1.1]
* EEF2K (129638019): elongation factor 2 kinase [K08292; EC 2.7.11.20]
* CAMK1D (129625369): calcium/calmodulin-dependent protein kinase I [K08794; EC 2.7.11.17]
* CAMK1 (129635239): calcium/calmodulin-dependent protein kinase I [K08794; EC 2.7.11.17]
* CAMK1G (129654088): calcium/calmodulin-dependent protein kinase I [K08794; EC 2.7.11.17]
* PTGS2 (129653372): prostaglandin-endoperoxide synthase 2 [K11987; EC 1.14.99.1]
* GUCY1A2 (129628355): guanylate cyclase soluble subunit alpha [K12318; EC 4.6.1.2]
* GUCY1A1 (129629529): guanylate cyclase soluble subunit alpha [K12318; EC 4.6.1.2]
* GUCY1B1 (129629885): guanylate cyclase soluble subunit beta [K12319; EC 4.6.1.2]
* NPR1 (129654714): atrial natriuretic peptide receptor 1 [K12323; EC 4.6.1.2]
* NPR2 (129650225): atrial natriuretic peptide receptor 2 [K12324; EC 4.6.1.2]
* PPP1R12B (129653473): protein phosphatase 1 regulatory subunit 12B [K12329]
* NPPA (129653988): natriuretic peptide A [K12334]
* MYL6B (129649835): myosin light chain 6 [K12751]
* MYL6 (129649840): myosin light chain 6 [K12751]
* MYL9 (129625901): myosin regulatory light chain 9 [K12755]
* NOS3 (129659660): nitric-oxide synthase, endothelial [K13242; EC 1.14.13.39]
* PLA2G4B (129621260): cytosolic phospholipase A2 [K16342; EC 3.1.1.4]
* PLA2G4F (129621265): cytosolic phospholipase A2 [K16342; EC 3.1.1.4]
* PLA2G4E (129622092): cytosolic phospholipase A2 [K16342; EC 3.1.1.4]
* PLA2G4D (129622093): cytosolic phospholipase A2 [K16342; EC 3.1.1.4]
* PLA2G4A (129653375): cytosolic phospholipase A2 [K16342; EC 3.1.1.4]
* NFATC2 (129626107): nuclear factor of activated T-cells, cytoplasmic 2 [K17332]
* NFATC3 (129631987): nuclear factor of activated T-cells, cytoplasmic 3 [K17333]
* NFATC4 (129621020): nuclear factor of activated T-cells, cytoplasmic 4 [K17334]
* ROCK2 (129623455): Rho-associated protein kinase 2 [K17388; EC 2.7.11.39]
* RGS2 (129652827): regulator of G-protein signaling 2 [K18154]
* PRKCB (129637479): classical protein kinase C beta type [K19662; EC 2.7.11.13]
* PRKCG (129630740): classical protein kinase C gamma type [K19663; EC 2.7.11.13]
* PIK3CG (129659128): phosphatidylinositol-4,5-bisphosphate 3-kinase catalytic subunit gamma [K21289; EC 2.7.1.153]
* PIK3R5 (129649292): phosphoinositide-3-kinase regulatory subunit 5/6 [K21290]
* PIK3R6 (129650836): phosphoinositide-3-kinase regulatory subunit 5/6 [K21290]
